# Araha.5184s0003 targets

Organism: Arabidopsis halleri
Source: PlantRegMap
Method: promoter motif matches that lie in conserved elements or pass the FunTFBS conservation filter

Targets with a functional binding site (FunTFBS) (167):
Araha.0009s0005, Araha.0028s0007, Araha.0028s0016, Araha.0091s0020, Araha.0173s0001, Araha.0201s0004, Araha.0281s0007, Araha.0447s0001, Araha.0632s0015, Araha.0665s0002, Araha.0665s0003, Araha.0665s0006, Araha.0665s0007, Araha.0687s0008, Araha.0687s0009, Araha.0879s0007, Araha.0887s0003, Araha.0971s0013, Araha.10007s0011, Araha.10017s0007, Araha.10294s0026, Araha.10304s0003, Araha.10518s0004, Araha.1061s0008, Araha.10709s0002,
Araha.10973s0014, Araha.10976s0014, Araha.11357s0009, Araha.11471s0001, Araha.11551s0007, Araha.11754s0001, Araha.1196s0002, Araha.12053s0002, Araha.12090s0004, Araha.12420s0001, Araha.12445s0006, Araha.12445s0007, Araha.12544s0007, Araha.12970s0003, Araha.13048s0009, Araha.13048s0010, Araha.13651s0008, Araha.1407s0046, Araha.14319s0011, Araha.14349s0002, Araha.14349s0003, Araha.14366s0001, Araha.14366s0005, Araha.14454s0001, Araha.14524s0007,
Araha.14574s0004, Araha.14596s0003, Araha.1482s0005, Araha.1545s0009, Araha.15705s0004, Araha.15705s0005, Araha.15811s0003, Araha.15811s0008, Araha.16136s0004, Araha.16433s0001, Araha.16647s0006, Araha.16647s0007, Araha.17006s0002, Araha.17115s0001, Araha.17479s0004, Araha.17586s0003, Araha.17962s0004, Araha.18229s0002, Araha.18229s0003, Araha.18278s0013, Araha.18696s0002, Araha.1876s0002, Araha.19031s0001, Araha.19087s0003, Araha.19845s0009,
Araha.20765s0006, Araha.20846s0004, Araha.2124s0002, Araha.2124s0006, Araha.2210s0005, Araha.23046s0005, Araha.2310s0006, Araha.2321s0002, Araha.23435s0002, Araha.23444s0001, Araha.2459s0008, Araha.2474s0013, Araha.24857s0001, Araha.25099s0006, Araha.25299s0019, Araha.25676s0010, Araha.2594s0008, Araha.2668s0006, Araha.26927s0003, Araha.2699s0004, Araha.27014s0006, Araha.2773s0017, Araha.27768s0004, Araha.28394s0007, Araha.28820s0003,
Araha.29413s0007, Araha.29465s0002, Araha.29531s0007, Araha.3034s0002, Araha.3034s0016, Araha.30365s0004, Araha.3134s0021, Araha.31673s0010, Araha.3284s0029, Araha.3287s0021, Araha.32924s0004, Araha.3323s0008, Araha.3358s0007, Araha.35400s0006, Araha.37115s0004, Araha.39200s0007, Araha.4024s0015, Araha.4056s0024, Araha.4056s0025, Araha.4168s0017, Araha.4168s0018, Araha.42090s0002, Araha.42325s0001, Araha.4433s0014, Araha.4507s0015,
Araha.46068s0001, Araha.4647s0005, Araha.4647s0006, Araha.4881s0006, Araha.49879s0006, Araha.5004s0009, Araha.5006s0003, Araha.5020s0010, Araha.5144s0009, Araha.54322s0004, Araha.5498s0026, Araha.5509s0006, Araha.5658s0007, Araha.5731s0003, Araha.5820s0005, Araha.5856s0002, Araha.6022s0018, Araha.6120s0002, Araha.6310s0001, Araha.6605s0006, Araha.67126s0002, Araha.7176s0001, Araha.7505s0007, Araha.7683s0002, Araha.7683s0005,
Araha.7771s0001, Araha.7962s0011, Araha.8092s0021, Araha.8148s0009, Araha.8266s0004, Araha.8558s0001, Araha.8919s0007, Araha.8989s0003, Araha.9087s0017, Araha.9424s0002, Araha.9462s0006, Araha.9617s0006, Araha.9655s0003, Araha.9836s0001, Araha.9836s0002, Araha.9878s0006, Araha.9925s0012

Targets with a motif in a conserved element (194):
Araha.11952s0004, Araha.5199s0001, Araha.3286s0003, Araha.13143s0003, Araha.3353s0007, Araha.11372s0002, Araha.6740s0016, Araha.14171s0001, Araha.0183s0004, Araha.0626s0016, Araha.3205s0004, Araha.11825s0009, Araha.3199s0019, Araha.3034s0030, Araha.19449s0003, Araha.13755s0002, Araha.2716s0007, Araha.2722s0016, Araha.20986s0002, Araha.3550s0002, Araha.20560s0001, Araha.15162s0006, Araha.5942s0006, Araha.1612s0016, Araha.1403s0003,
Araha.1523s0003, Araha.2152s0035, Araha.1682s0007, Araha.0222s0002, Araha.11359s0003, Araha.38372s0007, Araha.8772s0003, Araha.25062s0002, Araha.43105s0001, Araha.1325s0007, Araha.18863s0002, Araha.12072s0004, Araha.5988s0003, Araha.18703s0006, Araha.12520s0003, Araha.3597s0006, Araha.8674s0017, Araha.4536s0005, Araha.23780s0002, Araha.48445s0001, Araha.2210s0024, Araha.9216s0001, Araha.12666s0019, Araha.3974s0002, Araha.12520s0007,
Araha.6174s0009, Araha.27996s0007, Araha.10539s0004, Araha.26207s0002, Araha.7068s0002, Araha.28036s0002, Araha.6334s0003, Araha.9027s0002, Araha.1283s0001, Araha.9614s0014, Araha.20874s0001, Araha.23368s0018, Araha.0879s0006, Araha.32519s0001, Araha.8674s0016, Araha.6937s0003, Araha.49666s0001, Araha.12397s0020, Araha.9614s0013, Araha.9089s0012, Araha.0897s0004, Araha.2991s0005, Araha.17470s0011, Araha.7885s0002, Araha.0034s0005,
Araha.4235s0013, Araha.7955s0007, Araha.1929s0003, Araha.1057s0004, Araha.0602s0018, Araha.9206s0001, Araha.19790s0001, Araha.22521s0002, Araha.0091s0016, Araha.4765s0004, Araha.4285s0013, Araha.13184s0008, Araha.38174s0001, Araha.17083s0009, Araha.4235s0014, Araha.3224s0006, Araha.21010s0016, Araha.7154s0005, Araha.18004s0009, Araha.5904s0001, Araha.42531s0005, Araha.11532s0001, Araha.10219s0008, Araha.30759s0005, Araha.26942s0007,
Araha.1503s0011, Araha.13924s0006, Araha.14174s0003, Araha.3105s0008, Araha.8674s0003, Araha.17789s0001, Araha.17406s0005, Araha.7100s0006, Araha.8409s0006, Araha.4757s0002, Araha.10203s0007, Araha.7406s0022, Araha.0626s0015, Araha.4221s0001, Araha.11325s0002, Araha.3974s0001, Araha.7513s0014, Araha.2206s0001, Araha.4300s0012, Araha.12798s0009, Araha.12215s0002, Araha.4629s0010, Araha.2521s0009, Araha.12575s0005, Araha.40054s0002,
Araha.2637s0017, Araha.26715s0002, Araha.17470s0010, Araha.5904s0002, Araha.15447s0012, Araha.24635s0004, Araha.16261s0007, Araha.0408s0003, Araha.0897s0008, Araha.13755s0003, Araha.14174s0002, Araha.4968s0002, Araha.10283s0003, Araha.6196s0003, Araha.4056s0014, Araha.26942s0003, Araha.48721s0003, Araha.9442s0002, Araha.3539s0012, Araha.8171s0001, Araha.4968s0001, Araha.6817s0006, Araha.9614s0015, Araha.1084s0035, Araha.8306s0012,
Araha.3199s0005, Araha.4285s0001, Araha.2190s0002, Araha.11825s0006, Araha.23328s0004, Araha.6213s0006, Araha.4531s0011, Araha.4080s0006, Araha.0602s0019, Araha.11630s0003, Araha.14169s0013, Araha.5526s0003, Araha.18703s0005, Araha.2722s0012, Araha.7517s0017, Araha.35247s0001, Araha.7635s0002, Araha.57632s0001, Araha.9156s0001, Araha.2296s0004, Araha.20436s0006, Araha.19012s0002, Araha.0293s0004, Araha.7513s0009, Araha.42531s0004,
Araha.27797s0004, Araha.5389s0004, Araha.7562s0001, Araha.27768s0008, Araha.11737s0013, Araha.4378s0002, Araha.8772s0004, Araha.28413s0005, Araha.3975s0017, Araha.2991s0006, Araha.10781s0002, Araha.12224s0003, Araha.2722s0011, Araha.3205s0003, Araha.3975s0018, Araha.4654s0001, Araha.11126s0016, Araha.1929s0002, Araha.10007s0008
